Hypericibacter-adhaerens (paromita98/RECONSTRUCTION-OF-GENOME-SCALE-METABOLIC-MODEL): Entner-Doudoroff pathway II (non-phosphorylative)
Organism: Hypericibacter adhaerens
20 reactions and 4 genes.

- H2O + Gluconolactone => H+ + GLCN in the cytosol. D-Glucono-1,5-lactone lactonohydrolase (EC 3.1.1.17), no gene assigned. KEGG R01519; MetaNetX MNXR107037.
- GLCN => H2O + 2-keto-3-deoxygluconate in the cytosol. D-gluconate hydro-lyase (2-dehydro-3-deoxy-D-gluconate-forming) (EC 4.2.1.140, 4.2.1.39), no gene assigned. MetaNetX MNXR107047.
- H2O + L-Arabinono-1,5-lactone => H+ + L-Arabinonate in the cytosol. L-Arabinono-1,5-lactone lactonohydrolase (EC 3.1.1.17), no gene assigned.
- H2O + L-Gulonolactone <=> H+ + Gulonate in the cytosol. L-Gulono-1,4-lactone lactonohydrolase (EC 3.1.1.17), no gene assigned. KEGG R02933; MetaNetX MNXR100250.
- H2O + 2-Oxepanone => H+ + 6-Hydroxyhexanoate in the cytosol. epsilon-Caprolactone lactonohydrolase (EC 3.1.1.17), no gene assigned. KEGG R03751; MetaNetX MNXR108397.
- 3-Phospho-D-erythronate <=> H2O + Phosphoenol-4-deoxy-3-tetrulosonate in the cytosol. 3-Phospho-D-erythronate hydro-lyase (EC 4.2.1.11), encoded by NZ_CP042582_1_2537377_2536100 or NZ_CP042582_1_3350804_3352039. KEGG R04206; MetaNetX MNXR108733.
- H2O + Dehydroascorbate => 2,3-Dioxo-L-gulonate in the cytosol. L-Dehydroascorbate lactonohydrolase (EC 3.1.1.17), no gene assigned. KEGG R04785; MetaNetX MNXR97151.
- ATP + Glycerate => H+ + ADP + 2-Phospho-D-glycerate in the cytosol. ATP:(R)-glycerate 2-phosphotransferase (EC 2.7.1.165), encoded by NZ_CP042582_1_4464537_4465775. KEGG R08572; MetaNetX MNXR100329.
- 2-Phospho-D-glycerate <=> H2O + Phosphoenolpyruvate in the cytosol. 2-phospho-D-glycerate hydro-lyase (phosphoenolpyruvate-forming) (EC 4.2.1.11), encoded by NZ_CP042582_1_2537377_2536100 or NZ_CP042582_1_3350804_3352039. KEGG R00658; MetaNetX MNXR97932.
- H+ + ADP + Phosphoenolpyruvate => Pyruvate + ATP in the cytosol. ATP:pyruvate 2-O-phosphotransferase (EC 2.7.1.40), encoded by NZ_CP042582_1_4466086_4467474. KEGG R00200; MetaNetX MNXR103371.
- H+ + CO2 + Acetyl-CoA + 2 Reducedferredoxin <=> Pyruvate + CoA + 2 Oxidizedferredoxin in the cytosol. pyruvate ferredoxin oxidoreductase (EC 1.2.7.1, 1.2.7.2), no gene assigned.
- 2 H+ + Pyruvate + CoA + FMN => CO2 + Acetyl-CoA + FMNH2 in the cytosol. PDH2 (EC 1.2.7.1, 1.2.7.2), no gene assigned.
- CoA + 2-Oxobutyrate + 2 Oxidizedferredoxin => H+ + CO2 + Propionyl-CoA + 2 Reducedferredoxin in the cytosol. 2-oxobutanoate:ferredoxin 2-oxidoreductase (CoA-propionylating) (EC 1.2.7.1, 1.2.7.2), no gene assigned.
- H+ + Phosphoenolpyruvate + GDP => Pyruvate + GTP in the cytosol. GTP:pyruvate 2-O-phosphotransferase (EC 2.7.1.40), encoded by NZ_CP042582_1_4466086_4467474. KEGG R00430; MetaNetX MNXR100460.
- H+ + Phosphoenolpyruvate + CDP => Pyruvate + CTP in the cytosol. CTP:pyruvate 2-O-phosphotransferase (EC 2.7.1.40), encoded by NZ_CP042582_1_4466086_4467474. KEGG R00572; MetaNetX MNXR103373.
- H+ + UDP + Phosphoenolpyruvate => Pyruvate + UTP in the cytosol. UTP:pyruvate 2-O-phosphotransferase (EC 2.7.1.40), encoded by NZ_CP042582_1_4466086_4467474. KEGG R00659; MetaNetX MNXR103372.
- H+ + Phosphoenolpyruvate + IDP => Pyruvate + ITP in the cytosol. ITP:pyruvate 2-O-phosphotransferase (EC 2.7.1.40), encoded by NZ_CP042582_1_4466086_4467474. KEGG R00724; MetaNetX MNXR103374.
- H+ + Phosphoenolpyruvate + dADP => Pyruvate + dATP in the cytosol. dATP:pyruvate 2-O-phosphotransferase (EC 2.7.1.40), encoded by NZ_CP042582_1_4466086_4467474. KEGG R01138; MetaNetX MNXR97145.
- H+ + Phosphoenolpyruvate + dGDP => Pyruvate + dGTP in the cytosol. dGTP:pyruvate 2-O-phosphotransferase (EC 2.7.1.40), encoded by NZ_CP042582_1_4466086_4467474. KEGG R01858; MetaNetX MNXR95613.
- H+ + Phosphoenolpyruvate + NDP => Pyruvate + NTP in the cytosol. NTP:pyruvate O2-phosphotransferase (EC 2.7.1.40), encoded by NZ_CP042582_1_4466086_4467474. KEGG R02320; MetaNetX MNXR107441.